Pentose and glucuronate interconversions - Archaeon GW2011_AR10
KEGG pathway agw00040
Organism: Archaeon GW2011_AR10 (Prokaryotes > Archaea > unclassified Archaea)
Genes are placed on KEGG's reference pathway by orthology. The organism may not use every step.
Class: Metabolism > Carbohydrate metabolism

[Reactions]
  UDP-glucose <=> UDP-glucuronate. UDP-glucose + H2O + 2 NAD+ <=> UDP-glucuronate + 2 NADH + 2 H+ (R00286, EC 1.1.1.22). Catalysed by UDPglucose 6-dehydrogenase: QT03_C0001G0614.
  2,5-Dioxopentanoate => 2-Oxoglutarate. 2,5-Dioxopentanoate + NAD+ + H2O <=> 2-Oxoglutarate + NADH + H+ (R11768, EC 1.2.1.-). Catalysed by alpha-ketoglutaric semialdehyde dehydrogenase: aldH (QT03_C0001G1116).
  D-Ribulose 5-phosphate <=> D-Xylulose 5-phosphate (R01529, EC 5.1.3.1). Catalysed by ribulose-phosphate 3-epimerase: QT03_C0001G0230.
